TRNA-queuosine biosynthesis in Saccharicrinis carchari

Class: tRNA modification. Proteins placed by automatic annotation (unreviewed entries).

Member: tRNA-guanosine(34) preQ1 transglycosylase (EC 2.4.2.29). Genes: tgt (SAMN06265379_109124, A0A521ELV4)
  7-aminomethyl-7-carbaguanine + guanosine(34) in tRNA = 7-aminomethyl-7-carbaguanosine(34) in tRNA + guanine [RHEA:24104]
Member: S-adenosylmethionine:tRNA ribosyltransferase-isomerase (EC 2.4.99.17). Genes: queA (SAMN06265379_101883, A0A521BDR4), queA (SAMN06265379_103159, A0A521CHV7)
  7-aminomethyl-7-carbaguanosine(34) in tRNA + S-adenosyl-L-methionine = epoxyqueuosine(34) in tRNA + adenine + L-methionine + 2 H(+) [RHEA:32155]
Member: epoxyqueuosine reductase (EC 1.17.99.6). Genes: queG (SAMN06265379_102336, A0A521C493)
  epoxyqueuosine(34) in tRNA + AH2 = queuosine(34) in tRNA + A + H2O [RHEA:32159]
